S-adenosyl-L-methionine biosynthesis in Corynebacterium oculi

Class: Amino-acid biosynthesis. Proteins placed by automatic annotation (unreviewed entries).

Sub-pathway: S-adenosyl-L-methionine from L-methionine
Step 1 of 1: methionine adenosyltransferase (EC 2.5.1.6). Genes: metK (Cocul_00657, A0A0Q0YG37)
  L-methionine + ATP + H2O = S-adenosyl-L-methionine + phosphate + diphosphate [RHEA:21080]
